MapMan bin: RNA processing > RNA modification > N6-threonylcarbamoylation > KEOPS/EKC threonylcarbamoyl-AMP synthase complex > component CGI121
Species: Oryza sativa Kitaake
Database: MapMan bin assignment (PLAZA 5.0)
Identifier: 16.5.2.2.3
Parent bin: RNA processing > RNA modification > N6-threonylcarbamoylation > KEOPS/EKC threonylcarbamoyl-AMP synthase complex

Genes assigned to this bin (1):
- OsKitaake01g028600
